Phosphatidylethanolamine biosynthesis in Tumebacillus permanentifrigoris

Class: Phospholipid metabolism. Proteins placed by automatic annotation (unreviewed entries).

Sub-pathway: phosphatidylethanolamine from CDP-diacylglycerol
Step 2 of 2: phosphatidylserine decarboxylase (EC 4.1.1.65). Genes: psd (C7459_10358, A0A316DDB6)
  a 1,2-diacyl-sn-glycero-3-phospho-L-serine + H(+) = a 1,2-diacyl-sn-glycero-3-phosphoethanolamine + CO2 [RHEA:20828]
